Organism: Anas platyrhynchos platyrhynchos. Proteins placed by automatic annotation (unreviewed entries).

Sub-pathway: alpha-D-mannose 1-phosphate from D-fructose 6-phosphate
Step 1 of 2: mannose-6-phosphate isomerase (EC 5.3.1.8). Genes: MPI (A0A493TJ82)
  D-mannose 6-phosphate = D-fructose 6-phosphate [RHEA:12356]
Step 2 of 2: phosphomannomutase (EC 5.4.2.8). Genes: ENSAPLG00000004822.2 (U3IAU0), PMM2 (U3IWZ8)
  alpha-D-mannose 1-phosphate = D-mannose 6-phosphate [RHEA:11140]

Pathway: GDP-alpha-D-mannose biosynthesis (nucleotide-sugar biosynthesis) in Anas platyrhynchos platyrhynchos.
